L-arginine degradation via ADI pathway in Clostridium cylindrosporum DSM 605

Class: Amino-acid degradation. Proteins placed by automatic annotation (unreviewed entries).

Sub-pathway: carbamoyl phosphate from L-arginine
Step 1 of 2: arginine deiminase (EC 3.5.3.6). Genes: arcA (CLCY_1c03620, A0A0J8DA04)
  L-arginine + H2O = L-citrulline + NH4(+) [RHEA:19597]
